Pathway: Viral life cycle - HIV-1 - Diprion similis
KEGG pathway dsm03250
Organism: Diprion similis (Eukaryotes > Animals > Insects > Hymenoptera)
Projected from a reference pathway through KEGG orthologs, so not all of it need apply to this organism.
Class: Genetic Information Processing > Information processing in viruses

## Interactions and regulation (reference wiring, genes placed by orthology)
* Key: -> activation, -| inhibition, => induced expression, =| repressed expression, --- binding, -+- dissociation, ..> indirect effect, -/- lost interaction, ... state change.
* Hrs --- TSG101
* Ran --- emb
* Cdk9 phosphorylates Nelf-A group (Nelf-A, NELF-B, TH1, Nelf-E) and spt4/Spt5

## Genes
* BicD (124416380): protein bicaudal [K18739]
* isoform: X1 [K18739]
* 124414138: putative peptidyl-prolyl cis-trans isomerase dodo [K09578; EC 5.2.1.8]
* Snr1 (124406642): SWI/SNF-related matrix-associated actin-dependent regulator of chromatin subfamily [K11648]
* Tnpo-SR (124407028): transportin-3 [K15436]
* 124404551: nuclear pore complex protein Nup153-like [K14296]
* KAT2A (124408452): histone acetyltransferase KAT2A [K06062; EC 2.3.1.48]
* Cdk9 (124404070): cyclin-dependent kinase 9 [K02211; EC 2.7.11.22, 2.7.11.23]
* Nelf-A (124414660): negative elongation factor [K15179]
* NELF-B (124404120): negative elongation factor [K15180]
* TH1 (124413947): negative elongation factor [K15181]
* Nelf-E (124404364): negative elongation factor E [K15182]
* spt4 (124404973): transcription elongation factor SPT4 [K15171]
* Spt5 (124409511): transcription elongation factor SPT5 [K15172]
* emb (124407690): exportin-1 [K14290]
* Ran (124406082): GTP-binding nuclear protein Ran [K07936]
* Fur2 (124412871): furin-like protease 2 isoform X1 [K01349; EC 3.4.21.75]
* 124412876: furin-like protease 1 isoform X1 [K01349; EC 3.4.21.75]
* Hrs (124416762): hepatocyte growth factor-regulated tyrosine kinase substrate isoform X1 [K12182]
* TSG101 (124404352): tumor susceptibility gene 101 protein [K12183]
* Vps20 (124410688): charged multivesicular body protein 6 [K12195]
* shrb (124415056): charged multivesicular body protein 4b [K12194]
* ALiX (124408659): programmed cell death 6-interacting protein [K12200]
* Vps4 (124404898): vacuolar protein sorting-associated protein 4 [K12196]
